Organism: Sporisorium reilianum SRZ2. Proteins placed by automatic annotation (unreviewed entries).

Sub-pathway: CO(2) and NH(3) from urea (urease route)
Step 1 of 1: urease (EC 3.5.1.5). Genes: sr16669 (E6ZVK3)
  urea + 2 H2O + H(+) = hydrogencarbonate + 2 NH4(+) [RHEA:20557]

Pathway: urea degradation (nitrogen metabolism) in Sporisorium reilianum SRZ2.
